L-phenylalanine biosynthesis in Ventosimonas gracilis

Class: Amino-acid biosynthesis. Proteins placed by automatic annotation (unreviewed entries).

Sub-pathway: phenylpyruvate from prephenate
Step 1 of 1: prephenate dehydratase (EC 4.2.1.51); chorismate mutase (EC 5.4.99.5). Genes: AXE65_02745 (A0A139STL0)
  prephenate + H(+) = 3-phenylpyruvate + CO2 + H2O [RHEA:21648]
  chorismate = prephenate [RHEA:13897]
